Organism: Ananas comosus
Source: MapMan bin assignment (PLAZA 5.0)

Bicarbonate signal transducer (2):
- LOC109708102 (protein DETOXIFICATION 56-like)
- LOC109715619 (protein DETOXIFICATION 56-like)

Signal transducer kinase (1):
- LOC109718087 (serine/threonine-protein kinase HT1)

Signal transducer kinase (1):
- Aco004925

Signal transducer kinase (1):
- Aco006170

MapMan bin: External stimuli response > carbon dioxide > sensing and signalling
Identifier: 26.2.1
Parent bin: External stimuli response > carbon dioxide
Child terms with annotated genes: External stimuli response > carbon dioxide > sensing and signalling > bicarbonate signal transducer (RHC1) (2); External stimuli response > carbon dioxide > sensing and signalling > signal transducer kinase (HT1) (1); External stimuli response > carbon dioxide > sensing and signalling > signal transducer kinase (OST1) (1); External stimuli response > carbon dioxide > sensing and signalling > signal transducer kinase (CBC) (1)
